A KEGG organism pathway
Organism: Temnothorax americanus (Eukaryotes > Animals > Insects > Hymenoptera)
The steps and any description are KEGG's general ones. This genome's genes are matched to them by orthology.
Only part of this genome's gene assignments is listed here.

Genes:
* Ef-1a-f1 (143896327): elongation factor 1-alpha [K03231]
* Ef1a-f2 (143907927): elongation factor 1-alpha [K03231]
* Nmd3 (143905308): 60S ribosomal export protein NMD3 [K07562]
* Mgtor (143906914): nucleoprotein TPR [K09291]
* Lwr (143893276): ubiquitin-conjugating enzyme E2 I [K10577]
* 143893411: small ubiquitin-related modifier [K12160]
* Sumo (143897774): small ubiquitin-related modifier [K12160]
* Hel25e (143907056): ATP-dependent RNA helicase UAP56/SUB2 [K12812; EC 5.6.2.7]
* Tsu (143897502): RNA-binding protein 8A [K12876]
* Mago (143900560): protein mago nashi [K12877]
* Hpr1 (143898064): THO complex subunit 1 [K12878]
* Tho2 (143900745): THO complex subunit 2 [K12879]
* Tex (143893474): THO complex subunit 3 [K12880]
* Ref1 (143906897): THO complex subunit 4 [K12881]
* 143905007: nuclear cap-binding protein subunit 1 [K12882]
* Cbp80 (143908250): nuclear cap-binding protein subunit 1 [K12882]
* Cbp20 (143906859): nuclear cap-binding protein subunit 2 [K12883]
* 143895200: ATP-dependent RNA helicase [K13025; EC 5.6.2.7]
* Pnn (143907291): pinin [K13114]
* Snup (143904908): snurportin-1 [K13151]
* Srrm1 (143904091): serine/arginine repetitive matrix protein 1 [K13171]
* Thoc5 (143901737): THO complex subunit 5 [K13174]
* Thoc6 (143901710): THO complex subunit 6 [K13175]
* Thoc7 (143897240): THO complex subunit 7 [K13176]
* Sec13 (143902203): protein transport protein SEC13 [K14004]
* Nxt1 (143894431): NTF2-related export protein 1/2 [K14285]
* 143905702: exportin-1 [K14290]
* Phax (143901316): phosphorylated adapter RNA export protein [K14291]
* Pym (143902432): partner of Y14 and mago [K14294]
* Nup50 (143905968): nuclear pore complex protein Nup50 [K14295]
* 143896531: nuclear pore complex protein Nup153 [K14296]
* Rae1 (143899029): mRNA export factor [K14298]
* Nup44a (143905966): nucleoporin SEH1 [K14299]
* Nup133 (143894329): nuclear pore complex protein Nup133 [K14300]
* Nup107 (143895157): nuclear pore complex protein Nup107 [K14301]
* Nup160 (143908463): nuclear pore complex protein Nup160 [K14303]
* Nup75 (143907938): nuclear pore complex protein Nup85 [K14304]
* Nup62 (143894647): nuclear pore complex protein Nup62 [K14306]
* Nup58 (143897301): nucleoporin p58/p45 [K14307]
* Nup54 (143900548): nuclear pore complex protein Nup54 [K14308]
* 143906360: nuclear pore complex protein Nup93 [K14309]
* Nup205 (143897604): nuclear pore complex protein Nup205 [K14310]
* Nup188 (143903943): nuclear pore complex protein Nup188 [K14311]
* Nup154 (143902404): nuclear pore complex protein Nup155 [K14312]
* Gp210 (143893787): nuclear pore complex protein Nup210 [K14314]
* Ndc1 (143900770): nucleoporin NDC1 [K14315]
* Rangap (143904467): Ran GTPase-activating protein 1 [K14319]
* Btz (143896127): protein CASC3 [K14323]
* Bin1 (143905829): histone deacetylase complex subunit SAP18 [K14324]
* 143896706: RNA-binding protein with serine-rich domain 1 [K14325]
* Upf1 (143904215): regulator of nonsense transcripts 1 [K14326; EC 5.6.2.5, 5.6.2.3]
* Upf2 (143897255): regulator of nonsense transcripts 2 [K14327]
* Upf3 (143899438): regulator of nonsense transcripts 3 [K14328]
* Kap-alpha1 (143900111): importin subunit alpha-6/7 [K15042]
* Pen (143905655): importin subunit alpha-1/8 [K15043]
* Tnpo-sr (143904963): transportin-3 [K15436]
* Cse1 (143905090): exportin-2 (importin alpha re-exporter) [K18423]
* Ranbp16 (143908385): exportin-7 [K18460]
* 143901972: DEAD-box helicase Dbp80-like [K18655; EC 5.6.2.7]
* 143901973: LOW QUALITY PROTEIN: DEAD-box helicase Dbp80-like [K18655; EC 5.6.2.7]
* 143906024: DEAD-box helicase Dbp80-like [K18655; EC 5.6.2.7]
* 143906072: DEAD-box helicase Dbp80-like [K18655; EC 5.6.2.7]
* Gle1 (143903546): nucleoporin GLE1 [K18723]
* Tnpo (143894963): transportin-1 [K18752]
* 143902310: importin-4 [K20221]
* Msk (143901289): importin-7 [K20223]
* Ipo9 (143907500): importin-9 [K20224]
* Kr-h2 (143898954): transmembrane protein 33 [K20724]
* Kap-alpha3 (143900253): importin subunit alpha-4/3 [K23583]
* Elys (143905766): protein ELYS [K25129]
* Impbeta11 (143893152): importin-11 [K25201]
* 143900364: exportin-4 [K25203]
* Ebo (143904169): exportin-6 [K25204]

This pathway is Nucleocytoplasmic transport - Temnothorax americanus.
KEGG pathway tame03013
Class: Genetic Information Processing > Translation
